Pathway: Fructose and mannose metabolism - Azospirillum thiophilum
KEGG pathway ati00051
Organism: Azospirillum thiophilum (Prokaryotes > Bacteria > Alphaproteobacteria > Azospirillum)
Derived from the reference map by orthology, which does not show that the pathway is active here.
Class: Metabolism > Carbohydrate metabolism

[GDP-Man biosynthesis, Fru-6P => GDP-Man (module M01000, complete in this genome)]
1. D-Fructose 6-phosphate <=> D-Mannose 6-phosphate. D-Mannose 6-phosphate <=> D-Fructose 6-phosphate (R00772, EC 5.3.1.8). Catalysed by mannose-1-phosphate guanylyltransferase / mannose-6-phosphate isomerase: cpsB (AL072_32385).
2. D-Mannose 6-phosphate <=> D-Mannose 1-phosphate (R01818, EC 5.4.2.8). Catalysed by phosphomannomutase: AL072_23700.
3. D-Mannose 1-phosphate => GDP-mannose. GTP + D-Mannose 1-phosphate <=> Diphosphate + GDP-mannose (R00885, EC 2.7.7.13). Catalysed by mannose-1-phosphate guanylyltransferase / mannose-6-phosphate isomerase: cpsB.

[GDP-L-Fuc biosynthesis, GDP-Man => GDP-L-Fuc (module M01016, complete in this genome)]
1. GDP-mannose => GDP-4-dehydro-6-deoxy-D-mannose. GDP-mannose <=> GDP-4-dehydro-6-deoxy-D-mannose + H2O (R00888, EC 4.2.1.47). Catalysed by GDPmannose 4,6-dehydratase: AL072_31675, AL072_31680.
2. GDP-4-dehydro-6-deoxy-D-mannose => GDP-L-fucose. GDP-L-fucose + NADP+ <=> GDP-4-dehydro-6-deoxy-D-mannose + NADPH + H+ (R05692, EC 1.1.1.271). Catalysed by GDP-L-fucose synthase: AL072_25540, AL072_31715, AL072_31765.

[Further reactions]
  D-Fructose => D-Fructose 6-phosphate. ATP + D-Fructose <=> ADP + D-Fructose 6-phosphate (R00760, EC 2.7.1.4). Catalysed by fructokinase: AL072_01680, AL072_19195, AL072_29595.
  D-Fructose 6-phosphate => D-Fructose 1,6-bisphosphate. ATP + D-Fructose 6-phosphate <=> ADP + D-Fructose 1,6-bisphosphate (R00756, EC 2.7.1.11). Catalysed by ATP-dependent phosphofructokinase / diphosphate-dependent phosphofructokinase: AL072_11070.
  D-Fructose 1,6-bisphosphate => D-Fructose 6-phosphate. D-Fructose 1,6-bisphosphate + H2O <=> D-Fructose 6-phosphate + Orthophosphate (R00762, EC 3.1.3.11). Catalysed by fructose-1,6-bisphosphatase I / sedoheptulose-1,7-bisphosphatase: AL072_16585; fructose-1,6-bisphosphatase II / sedoheptulose-1,7-bisphosphatase: glpX (AL072_10000).
  D-Fructose 6-phosphate <=> D-Fructose 1,6-bisphosphate. Diphosphate + D-Fructose 6-phosphate <=> Orthophosphate + D-Fructose 1,6-bisphosphate (R00764, EC 2.7.1.90). Catalysed by ATP-dependent phosphofructokinase / diphosphate-dependent phosphofructokinase: AL072_11070.
  D-Fructose 1,6-bisphosphate <=> D-Glyceraldehyde 3-phosphate. D-Fructose 1,6-bisphosphate <=> Glycerone phosphate + D-Glyceraldehyde 3-phosphate (R01068, EC 4.1.2.13). Catalysed by fructose-bisphosphate aldolase, class II: AL072_16600; fructose-bisphosphate aldolase, class I: AL072_09080.
  D-Glyceraldehyde 3-phosphate <=> Glycerone phosphate (R01015, EC 5.3.1.1). Catalysed by triosephosphate isomerase (TIM): AL072_12890.
  D-Fructose 1-phosphate <=> Glycerone phosphate + D-Glyceraldehyde (R02568, EC 4.1.2.13). Catalysed by fructose-bisphosphate aldolase, class II: AL072_16600; fructose-bisphosphate aldolase, class I: AL072_09080.
  D-Fructose 1-phosphate => D-Fructose 1,6-bisphosphate. ATP + D-Fructose 1-phosphate <=> ADP + D-Fructose 1,6-bisphosphate (R13203, EC 2.7.1.56). Catalysed by 1-phosphofructokinase: AL072_14345.
  D-Fructose => D-Fructose 1-phosphate. Protein N(pi)-phospho-L-histidine + D-Fructose <=> Protein histidine + D-Fructose 1-phosphate (R03232, EC 2.7.1.202). Catalysed by fructose PTS system EIIBC or EIIC component: AL072_14340.
  D-Mannose => D-Mannose 6-phosphate. Protein N(pi)-phospho-L-histidine + D-Mannose <=> Protein histidine + D-Mannose 6-phosphate (R02630, EC 2.7.1.191). Catalysed by mannose PTS system EIIA component: AL072_04230.
  2,4-Diketo-3-deoxy-L-fuconate => (S)-Lactate. 2,4-Diketo-3-deoxy-L-fuconate + H2O <=> (S)-Lactate + Pyruvate (R10691, EC 3.7.1.26). Catalysed by 2,4-didehydro-3-deoxy-L-rhamnonate hydrolase: AL072_27480, AL072_28880.
  D-Sorbitol <=> D-Fructose. D-Sorbitol + NAD+ <=> D-Fructose + NADH + H+ (R00875, EC 1.1.1.-). Catalysed by galactitol 2-dehydrogenase / sorbitol dehydrogenase: AL072_19185.
  alpha-D-Glucose <=> D-Fructose (R00878, EC 5.3.1.5). Catalysed by xylose isomerase: AL072_26320.
  L-Fuculose 1-phosphate => (S)-Lactaldehyde + Glycerone phosphate. L-Fuculose 1-phosphate <=> Glycerone phosphate + (S)-Lactaldehyde (R02262, EC 4.1.2.17). Catalysed by L-fuculose-phosphate aldolase: AL072_00665.
  D-Allose 6-phosphate <=> D-Allulose 6-phosphate (R09030, EC 5.3.1.6). Catalysed by ribose 5-phosphate isomerase B: AL072_09310.
  L-Fucose => L-Fucono-1,5-lactone. L-Fucose + NAD+ <=> L-Fucono-1,5-lactone + NADH + H+ (R08926, EC 1.1.1.122). Catalysed by D-threo-aldose 1-dehydrogenase: AL072_10105.
  2-Dehydro-3-deoxy-L-fuconate => 2,4-Diketo-3-deoxy-L-fuconate. 2-Dehydro-3-deoxy-L-fuconate + NAD+ <=> 2,4-Diketo-3-deoxy-L-fuconate + NADH + H+ (R10690, EC 1.1.1.434). Catalysed by 2-dehydro-3-deoxy-L-fuconate 4-dehydrogenase: AL072_18865.
  Mannitol <=> D-Fructose. Mannitol + NAD+ <=> D-Fructose + NADH + H+ (R00868, EC 1.1.1.67). Catalysed by mannitol 2-dehydrogenase: AL072_19190.
  D-Mannitol 1-phosphate <=> Mannitol. D-Mannitol 1-phosphate + H2O <=> Mannitol + Orthophosphate (R02167, EC 3.1.3.22). Catalysed by mannitol-1-/sugar-/sorbitol-6-phosphatase: AL072_17540.

[Modules complete in this genome]
  GDP-L-Fuc biosynthesis, GDP-Man => GDP-L-Fuc (M01016)
  GDP-Man biosynthesis, Fru-6P => GDP-Man (M01000)
